Organism: Paracidovorax avenae ATCC 19860. Proteins placed by automatic annotation (unreviewed entries).

Member: glycerol-3-phosphate dehydrogenase [NAD(P)(+)] (EC 1.1.1.94); glycerol-3-phosphate dehydrogenase (NAD(+)) (EC 1.1.1.8). Genes: gpsA (Acav_3762, F0Q0Y6)
  sn-glycerol 3-phosphate + NAD(+) = dihydroxyacetone phosphate + NADH + H(+) [RHEA:11092]
  sn-glycerol 3-phosphate + NADP(+) = dihydroxyacetone phosphate + NADPH + H(+) [RHEA:11096]

Pathway: glycerophospholipid metabolism (membrane lipid metabolism) in Paracidovorax avenae ATCC 19860.
